UMP biosynthesis via de novo pathway in Pseudomonas spelaei

Class: Pyrimidine metabolism. Proteins placed by automatic annotation (unreviewed entries).

Sub-pathway: (S)-dihydroorotate from bicarbonate
Step 1 of 3: carbamoyl-phosphate synthase (glutamine-hydrolyzing) (EC 6.3.5.5); glutaminase (EC 3.5.1.2). Genes: carA (GNF76_16625, A0A6I3WFH2)
  hydrogencarbonate + L-glutamine + 2 ATP + H2O = carbamoyl phosphate + L-glutamate + 2 ADP + phosphate + 2 H(+) [RHEA:18633]
  L-glutamine + H2O = L-glutamate + NH4(+) [RHEA:15889]
Step 1 of 3: carbamoyl-phosphate synthase (glutamine-hydrolyzing) (EC 6.3.5.5); carbamoyl-phosphate synthase (ammonia) (EC 6.3.4.16). Genes: carB (GNF76_16630, A0A6I3W5R8)
  hydrogencarbonate + L-glutamine + 2 ATP + H2O = carbamoyl phosphate + L-glutamate + 2 ADP + phosphate + 2 H(+) [RHEA:18633]
  hydrogencarbonate + NH4(+) + 2 ATP = carbamoyl phosphate + 2 ADP + phosphate + 2 H(+) [RHEA:18029]
Step 2 of 3: aspartate carbamoyltransferase (EC 2.1.3.2). Genes: pyrB (GNF76_13940, A0A6I3W4D7)
  carbamoyl phosphate + L-aspartate = N-carbamoyl-L-aspartate + phosphate + H(+) [RHEA:20013]
Step 3 of 3: dihydroorotase (EC 3.5.2.3). Genes: pyrC (GNF76_00640, A0A6I3W6C3)
  (S)-dihydroorotate + H2O = N-carbamoyl-L-aspartate + H(+) [RHEA:24296]

Sub-pathway: orotate from (S)-dihydroorotate (quinone route)
Step 1 of 1: dihydroorotate dehydrogenase (quinone) (EC 1.3.5.2). Genes: pyrD (GNF76_10370, A0A6I3W9T6)
  (S)-dihydroorotate + a quinone = orotate + a quinol [RHEA:30187]

Sub-pathway: UMP from orotate
Step 1 of 2: orotate phosphoribosyltransferase (EC 2.4.2.10). Genes: pyrE (GNF76_07050, A0A6I3W3F2)
  orotidine 5'-phosphate + diphosphate = orotate + 5-phospho-alpha-D-ribose 1-diphosphate [RHEA:10380]
Step 2 of 2: orotidine-5'-phosphate decarboxylase (EC 4.1.1.23). Genes: pyrF (GNF76_27935, A0A6I3WLR1)
  orotidine 5'-phosphate + H(+) = UMP + CO2 [RHEA:11596]
